A KEGG organism pathway
Organism: Streptococcus ferus (Prokaryotes > Bacteria > Bacilli > Streptococcus)
Derived from the reference map by orthology, which does not show that the pathway is active here.

[Reactions]
2-Oxo-3-hydroxy-4-phosphobutanoate <=> O-Phospho-4-hydroxy-L-threonine. O-Phospho-4-hydroxy-L-threonine + 2-Oxoglutarate <=> 2-Oxo-3-hydroxy-4-phosphobutanoate + L-Glutamate (R05085, EC 2.6.1.52). Catalysed by phosphoserine aminotransferase: serC (NCTC12278_01458).
O-Phospho-4-hydroxy-L-threonine => 4-Hydroxy-L-threonine. O-Phospho-4-hydroxy-L-threonine + H2O <=> 4-Hydroxy-L-threonine + Orthophosphate (R05086, EC 4.2.3.1). Catalysed by threonine synthase: thrC (NCTC12278_00108).
Pyridoxal => Pyridoxal phosphate. ATP + Pyridoxal <=> ADP + Pyridoxal phosphate (R00174, EC 2.7.1.35). Catalysed by pyridoxine kinase: NCTC12278_01027, pdxK (NCTC12278_00243).
Pyridoxine => Pyridoxine phosphate. ATP + Pyridoxine <=> ADP + Pyridoxine phosphate (R01909, EC 2.7.1.35). Catalysed by pyridoxine kinase: NCTC12278_01027, pdxK.
Pyridoxamine => Pyridoxamine phosphate. ATP + Pyridoxamine <=> ADP + Pyridoxamine phosphate (R02493, EC 2.7.1.35). Catalysed by pyridoxine kinase: NCTC12278_01027, pdxK.

The pathway described above: Vitamin B6 metabolism - Streptococcus ferus
KEGG pathway sfer00750
Class: Metabolism > Metabolism of cofactors and vitamins
